Organism: Daucus carota subsp. Sativus
Source: CarrotCyc enzyme list, placed on PMN pathways by enzyme name (computationally predicted pathway/genome database)

Reactions in order:
1. (2S)-naringenin + dioxygen + NADPH => apigenin + NADP+ + 2 H2O (EC 1.14.13)
   enzyme: flavone synthase, encoded by DCAR_009487
2. apigenin + a reduced [NADPH-hemoprotein reductase] + dioxygen => luteolin + an oxidized [NADPH-hemoprotein reductase] + H2O (EC 1.14.14.82)
   no enzyme is linked to this step in the database
3. S-adenosyl-L-methionine + luteolin => H+ + S-adenosyl-L-homocysteine + chrysoeriol (EC 2.1.1.42)
   no enzyme is linked to this step in the database
4. chrysoeriol + a reduced [NADPH-hemoprotein reductase] + dioxygen => 3'-O-methyltricetin + an oxidized [NADPH-hemoprotein reductase] + H2O (EC 1.14.14.M29)
   no enzyme is linked to this step in the database
5. S-adenosyl-L-methionine + 3'-O-methyltricetin => H+ + S-adenosyl-L-homocysteine + 3',5'-O-dimethyltricetin (EC 2.1.1.169)
   no enzyme is linked to this step in the database

Genes (1): DCAR_009487

Pathway name: tricin biosynthesis

Identifier: PWY-7995
Pathway class: Flavonol Biosynthesis
Linked pathways: (2S)-naringenin -> flavonoid biosynthesis
Expected taxonomic range: Magnoliopsida
Expected taxonomic range: Magnoliopsida
References: PMID 26082402, 20730995, 25667313, 17350657, 17089164, 22705359, 20006366, 17943312

Summary (from the reference record of this pathway):
Tricin is a flavonoid typically distributed in sedges, palms, and grasses, including cereal crops such as rice (Oryza sativa), wheat (Triticum aestivum), barley (Hordeum vulgare), maize (Zea mays), and sorghum (Sorghum bicolor). It is found mostly as O-linked conjugates that serve as allelochemicals [PMID 20730995] and insect deterrents. Tricin is also found as a flavonoid monomer in monocot lignin, representing the first non-monolignol monomer involved in lignification [PMID 25667313]. Tricin is considered a major candidate to be developed as a nutraceutical because of its antioxidant [PMID 17350657], anticancer [PMID 17089164], anti-inflammatory [PMID 22705359], and cardiovascular-protective properties [PMID 20006366]. Tricin is produced in rice from the flavanone (2S)-naringenin, which is converted into the flavone apigenin. Two enzymatically distinct flavone synthases occur in plants - the soluble Fe2+/2-oxoglutarate-dependent dioxygenase EC 1.14.20.5, flavone synthase I, and the cytochrome P-450 EC 1.14.19.76, flavone synthase II. It has been shown that only the latter contributes to tricin formation, forming [PMID 26082402]. apigenin is hydroxylated at the C-3' position, followed by methylation of the hydroxyl group to form chrysoeriol. The main enzyme responsible for the hydroxylation is the cytochrmome P-450 CYP75B4, as a mutation in this gene results in complete absence of tricin derivatives [PMID 26082402]. The methylation can be catalyzed by a number of O-methyltransferases, such as ROMT-9 [PMID 26082402] and ROMT-15 [PMID 17943312]. CYP75B4 then catalyzes an additional hydroxylation, this time at position 5', forming selgin, which is methylated to tricin [PMID 26082402]. Note that tricin can also be formed from tricetin by the action of EC 2.1.1.175, tricin synthase, as described in tricetin methylation.
